Ubiquinone biosynthesis in Lentibacillus amyloliquefaciens LAM0015

Genome GCF_001307805.1 (Bacilli); 3 of 9 orthologous groups present.

- UbiH, 2-polyprenyl-6-methoxyphenol hydroxylase (COG0654; EC 1.14.13.240): AOX59_RS16880 (WP_068447263.1, 416 aa)
- AarF, Probable protein kinase of UbiI (COG0661): AOX59_RS08115 (WP_068444396.1, 557 aa)
- UbiG, 2-polyprenyl-6-hydroxyphenol methylase (COG2227; EC 2.1.1.222): AOX59_RS11175 (WP_068445581.1, 199 aa), AOX59_RS14150 (WP_068446540.1, 205 aa)
Not found in this genome: UbiC (COG3161), UbiA (COG0382), UbiD (COG0043), UbiX (COG0163), COQ7 (COG2941), COQ4 (COG5031)
